Organism: Triticum dicoccoides
Source: MapMan bin assignment (PLAZA 5.0)

Genes assigned to this bin (2):
- LOC119341852 (E3 ubiquitin-protein ligase KEG-like)
- TRIDC1AG036850

MapMan bin: Phytohormone action > abscisic acid > perception and signalling > signal transducer (KEG)
Identifier: 11.1.2.4
Parent bin: Phytohormone action > abscisic acid > perception and signalling
